Purine metabolism in Oceanobacillus limi IBRC M 10780
Subsystem of EMBL GEMs Oceanobacillus limi IBRC M 10780, a genome-scale metabolic model of Oceanobacillus limi IBRC M 10780. It holds 5 reactions and 4 genes.
The model file names no subsystems; reactions are grouped by the subsystem or pathway that their identifiers have in BiGG, VMH, KEGG or MetaCyc, so a group may be only a fragment of its pathway.

1. Allantoin transport in via proton symport (ALLTNt2r)
   Allantoin [extracellular space] + H+ [extracellular space] <=> Allantoin [cytosol] + H+ [cytosol]

2. Deoxyadenosine kinase (DADNK), EC 2.7.1.76
   ATP + Deoxyadenosine => ADP + DAMP + H+  (cytosol)
   Genes: WP_090872470.1

3. Deoxyguanosine kinase (DGNSK), EC 2.7.1.113, 2.7.1.145, 2.7.1.74
   ATP + Deoxyguanosine => ADP + DGMP + H+  (cytosol)
   Genes: WP_090872468.1

4. Gnnuc (GNNUC), EC 3.2.2.8
   Guanosine + H2O => Guanine + D-Ribose  (cytosol)
   Genes: WP_090869993.1

5. Nucleoside diphosphate kinase  ATPIDP (NDPK9), EC 2.7.4.6
   ATP + IDP => ADP + ITP  (cytosol)
   Genes: WP_090866899.1

Genes: WP_090872470.1, WP_090872468.1, WP_090869993.1, WP_090866899.1